Organism: Musa acuminata
Source: BananaCyc enzyme list, placed on PMN pathways by enzyme name (computationally predicted pathway/genome database)

Reactions in order:
1. L-glutamate + ATP => γ-L-glutamyl 5-phosphate + ADP (EC 2.7.2.11)
   enzyme: glutamate 5-kinase, encoded by MA10_G05880, MA08_G02290
2. γ-L-glutamyl 5-phosphate + NADPH + H+ => L-glutamate 5-semialdehyde + phosphate + NADP+ (EC 1.2.1.41)
   enzyme: glutamate-5-semialdehyde dehydrogenase, encoded by MA10_G05880, MA08_G02290
3. L-glutamate 5-semialdehyde <=> H+ + H2O + (S)-1-pyrroline-5-carboxylate (spontaneous)
4. (S)-1-pyrroline-5-carboxylate + NAD(P)H + 2 H+ => L-proline + NAD(P)+ (EC 1.5.1.2)
   enzyme: pyrroline-5-carboxylate reductase, encoded by MA11_G18670

Genes (3): MA10_G05880, MA08_G02290, MA11_G18670

The pathway described above is: L-proline biosynthesis I

Identifier: PROSYN-PWY
Pathway class: L-proline Biosynthesis
Linked pathways: L-glutamate -> L-glutamate Biosynthesis
Evidence in the reference record: experimental
